Capsule polysaccharide biosynthesis in Lacticaseibacillus manihotivorans DSM 13343 = JCM 12514

Class: Capsule biogenesis. Proteins placed by automatic annotation (unreviewed entries).

Member: non-specific protein-tyrosine kinase (EC 2.7.10.2). Genes: FD01_GL001944 (A0A0R1QJT2)
  L-tyrosyl-[protein] + ATP = O-phospho-L-tyrosyl-[protein] + ADP + H(+) [RHEA:10596]
